A KEGG organism pathway
Organism: Nocardioides rotundus (Prokaryotes > Bacteria > Actinomycetota > Nocardioides)
Derived from the reference map by orthology, which does not show that the pathway is active here.
Only part of this genome's gene assignments is listed here.

## Reaction sequence 1 (genes listed for only part of it)
(1) Decaprenol phosphate + UDP-N-acetyl-D-glucosamine => GlcNAc-pyrophosphoryldecaprenol. UDP-N-acetyl-D-glucosamine + Decaprenol phosphate <=> UMP + GlcNAc-pyrophosphoryldecaprenol (R12075, EC 2.7.8.35). Catalysed by UDP-GlcNAc:undecaprenyl-phosphate/decaprenyl-phosphate GlcNAc-1-phosphate transferase: K8W59_11335.
(2) GlcNAc-pyrophosphoryldecaprenol + dTDP-L-rhamnose => Rhamnosyl-N-acetyl-glucosaminyl-decaprenyl diphosphate. Reaction R12077.
(3) Rhamnosyl-N-acetyl-glucosaminyl-decaprenyl diphosphate + UDP-alpha-D-galactofuranose => Glycolipid 3. UDP-alpha-D-galactofuranose + Rhamnosyl-N-acetyl-glucosaminyl-decaprenyl diphosphate <=> UDP + Glycolipid 3 (R12078, EC 2.4.1.287). Catalysed by rhamnopyranosyl-N-acetylglucosaminyl-diphospho-decaprenol beta-1,3/1,4-galactofuranosyltransferase: K8W59_12285.
(4) Glycolipid 3 => Glycolipid 4. UDP-alpha-D-galactofuranose + Glycolipid 3 <=> UDP + Glycolipid 4 (R12079, EC 2.4.1.287). Catalysed by rhamnopyranosyl-N-acetylglucosaminyl-diphospho-decaprenol beta-1,3/1,4-galactofuranosyltransferase: K8W59_12285.
(5) Glycolipid 4 => Glycolipid 5. UDP-alpha-D-galactofuranose + Glycolipid 4 <=> UDP + Glycolipid 5 (R12080, EC 2.4.1.288). Catalysed by galactofuranosylgalactofuranosylrhamnosyl-N-acetylglucosaminyl-diphospho-decaprenol beta-1,5/1,6-galactofuranosyltransferase: K8W59_12230.

This pathway is Arabinogalactan biosynthesis - Mycobacterium - Nocardioides rotundus.
KEGG pathway nro00572
Class: Metabolism > Glycan biosynthesis and metabolism
